Vitamins and Cofactor Biosynthesis in Corynebacterium pilosum DSM 20521
Subsystem of EMBL GEMs Corynebacterium pilosum DSM 20521, a genome-scale metabolic model of Corynebacterium pilosum DSM 20521. It holds 6 reactions and 4 genes.
The model file names no subsystems; reactions are grouped by the subsystem or pathway that their identifiers have in BiGG, VMH, KEGG or MetaCyc, so a group may be only a fragment of its pathway.

1. Acyl Carrier Protein Synthase (ACPS), EC 3.6.1.-
   Coenzyme A + H2O → 2 H+ + Pantetheine 4'-phosphate + Adenosine 3',5'-bisphosphate  (cytosol)
   Genes: WP_018581765.1

2. Hydroxymethylpyrimidine kinase (CTP) (HMPK2)
   4-Amino-5-hydroxymethyl-2-methylpyrimidine + CTP → 4-Amino-2-methyl-5-phosphomethylpyrimidine + CDP + H+  (cytosol)
   Genes: WP_018581404.1

3. Hydroxymethylpyrimidine kinase (UTP) (HMPK3)
   4-Amino-5-hydroxymethyl-2-methylpyrimidine + UTP → 4-Amino-2-methyl-5-phosphomethylpyrimidine + H+ + UDP  (cytosol)
   Genes: WP_018581404.1

4. Hydroxymethylpyrimidine kinase (GTP) (HMPK4)
   4-Amino-5-hydroxymethyl-2-methylpyrimidine + GTP → 4-Amino-2-methyl-5-phosphomethylpyrimidine + GDP + H+  (cytosol)
   Genes: WP_018581404.1

5. 2C-methyl-D-erythritol 2,4 cyclodiphosphate dehydratase (MECDPDH4)
   2-C-methyl-D-erythritol 2,4-cyclodiphosphate + H+ + Ferredoxin (reduced form 4:2) → 1-hydroxy-2-methyl-2-(E)-butenyl 4-diphosphate + H2O + Ferredoxin (oxidized form 4:2)  (cytosol)
   Genes: WP_018580507.1

6. Phosphopantothenate-cysteine ligase (PPNCL), EC 6.3.2.5
   D-4'-Phosphopantothenate + CTP + L-Cysteine → N-((R)-4-Phosphopantothenoyl)-L-cysteine + CDP + H+ + Phosphate  (cytosol)
   Genes: WP_018582031.1

Genes: WP_018581765.1, WP_018581404.1, WP_018580507.1, WP_018582031.1